Anaplerotic Reactions in Methylocystis bryophila S285
Subsystem of EMBL GEMs Methylocystis bryophila S285, a genome-scale metabolic model of Methylocystis bryophila S285. It holds 6 reactions and 8 genes.
The model file names no subsystems; reactions are grouped by the subsystem or pathway that their identifiers have in BiGG, VMH, KEGG or MetaCyc, so a group may be only a fragment of its pathway.

- L-Malate + NAD+ → CO2 + NADH + Pyruvate in the cytosol. Malic enzyme (NAD) (EC 1.1.1.39), encoded by WP_085771247.1.
- L-Malate + NADP+ → CO2 + NADPH + Pyruvate in the cytosol. Malic enzyme (NADP) (EC 1.1.1.40), encoded by WP_085770068.1.
- H2O + Diphosphate → H+ + 2 Phosphate in the cytosol. Inorganic diphosphatase (EC 3.6.1.1), encoded by WP_085769771.1 or WP_085770975.1 or WP_085772946.1.
- H2O + Inorganic triphosphate → H+ + Phosphate + Diphosphate in the cytosol. Inorganic triphosphatase (EC 3.6.1.25), encoded by WP_085769771.1 or WP_085770975.1.
- CO2 + H2O + Phosphoenolpyruvate → H+ + Oxaloacetate + Phosphate in the cytosol. Phosphoenolpyruvate carboxylase (EC 4.1.1.31), encoded by WP_085772722.1 or WP_085773250.1.
- ATP + Oxaloacetate → ADP + CO2 + Phosphoenolpyruvate in the cytosol. Phosphoenolpyruvate carboxykinase (EC 4.1.1.49), encoded by WP_085773839.1.

Genes: WP_085771247.1, WP_085770068.1, WP_085769771.1, WP_085770975.1, WP_085772946.1, WP_085772722.1, WP_085773250.1, WP_085773839.1